DTTP biosynthesis in Tepidimonas alkaliphilus

Class: Pyrimidine metabolism. Proteins placed by automatic annotation (unreviewed entries).

Member: thymidylate synthase (EC 2.1.1.45). Genes: thyA (Talka_01661, A0A554W6M9)
  dUMP + (6R)-5,10-methylene-5,6,7,8-tetrahydrofolate = 7,8-dihydrofolate + dTMP [RHEA:12104]
